One subsystem of 2509433.3 (emmamglass/ProbioticsAndWomensHealth), a genome-scale metabolic model of Senegalimassilia faecalis: 5 reactions and 6 genes.
The model file names no subsystems; reactions are grouped by the subsystem or pathway that their identifiers have in BiGG, VMH, KEGG or MetaCyc, so a group may be only a fragment of its pathway.
The model names genes by KEGG entries, such as cpor:BED41_13425. These are probably homologs, not this organism's own genes.

- dTDP-4-oxo-L-rhamnose + NADPH + H+ <=> dTDP-rhamnose + NADP in the cytosol. Dtdp-4-Dehydrorhamnose Reductase (EC 1.1.1.133), encoded by cpor:BED41_13425 or shi:Shel_11820.
- ATP + D-Glucose <=> ADP + H+ + D-glucose-6-phosphate in the cytosol. Hexokinase (EC 2.7.1.1, 2.7.1.2), encoded by ele:Elen_2151.
- Glucose-1-phosphate + TTP <=> PPi + dTDPglucose in the cytosol. Dttp:Alpha-D-Glucose-1-Phosphate Thymidylyltransferase (EC 2.7.7.24), encoded by pcat:Pcatena_12100.
- dTDPglucose => dTDP-4-oxo-6-deoxy-D-glucose + H2O in the cytosol. Dtdp-Glucose 4,6-Dehydratase (EC 4.2.1.46), encoded by pcat:Pcatena_12090.
- Inositol 3-phosphate + H2O => Phosphate + L-Inositol in the cytosol. Myo-Inositol-1(Or 4)-Monophosphatase (EC 3.1.3.25), encoded by rix:RO1_26250.

Genes: cpor:BED41_13425, shi:Shel_11820, ele:Elen_2151, pcat:Pcatena_12090, pcat:Pcatena_12100, rix:RO1_26250

Subsystem: Streptomycin biosynthesis